L-proline biosynthesis I

Organism: Humulus lupulus
Source: HopCyc enzyme list, placed on PMN pathways by enzyme name (computationally predicted pathway/genome database)

Reaction steps:
1. L-glutamate + ATP => γ-L-glutamyl 5-phosphate + ADP (EC 2.7.2.11; GLUTKIN-RXN)
   enzyme: glutamate 5-kinase, encoded by 005578F.G4, 001311F.G16, 001311F.G17, 000871F.G44, 005578F.G5
2. γ-L-glutamyl 5-phosphate + NADPH + H+ => L-glutamate 5-semialdehyde + phosphate + NADP+ (EC 1.2.1.41; GLUTSEMIALDEHYDROG-RXN)
   enzyme: glutamate-5-semialdehyde dehydrogenase, encoded by 005578F.G4, 001311F.G16, 001311F.G17, 000871F.G44, 005578F.G5
3. L-glutamate 5-semialdehyde <=> H+ + H2O + (S)-1-pyrroline-5-carboxylate (SPONTPRO-RXN; spontaneous)
4. (S)-1-pyrroline-5-carboxylate + NAD(P)H + 2 H+ => L-proline + NAD(P)+ (EC 1.5.1.2; PYRROLINECARBREDUCT-RXN)
   enzyme: pyrroline-5-carboxylate reductase, encoded by 001990F.G8

Genes (6): 005578F.G4, 001311F.G16, 001311F.G17, 000871F.G44, 005578F.G5, 001990F.G8

Identifier: PROSYN-PWY
Pathway class: L-proline Biosynthesis
Linked pathways: L-glutamate -> L-glutamate Biosynthesis
Evidence in the reference record: experimental
